MapMan bin: DNA damage response > homologous recombination repair (HR) > BRCC DNA-damage response complex
Species: Trochodendron aralioides
Database: MapMan bin assignment (PLAZA 5.0)
Identifier: 14.3.2
Parent bin: DNA damage response > homologous recombination repair (HR)
Child terms with annotated genes: DNA damage response > homologous recombination repair (HR) > BRCC DNA-damage response complex > component BRCA2 (1); DNA damage response > homologous recombination repair (HR) > BRCC DNA-damage response complex > component BRCC36 (1); DNA damage response > homologous recombination repair (HR) > BRCC DNA-damage response complex > component BRCC45 (1); DNA damage response > homologous recombination repair (HR) > BRCC DNA-damage response complex > component RAD51 (2); DNA damage response > homologous recombination repair (HR) > BRCC DNA-damage response complex > component NBA1 (1)

DNA damage response > homologous recombination repair (HR) > BRCC DNA-damage response complex > component BRCA2 (1):
TAR633G1737

DNA damage response > homologous recombination repair (HR) > BRCC DNA-damage response complex > component BRCC36 (1):
- TAR383G0281

DNA damage response > homologous recombination repair (HR) > BRCC DNA-damage response complex > component BRCC45 (1):
TAR628G0005

DNA damage response > homologous recombination repair (HR) > BRCC DNA-damage response complex > component RAD51 (2):
TAR381G1732, TAR624G1167

DNA damage response > homologous recombination repair (HR) > BRCC DNA-damage response complex > component NBA1 (1):
TAR626G0638
